EMBL GEMs Bacillus ginsengihumi J57: Fatty Acid Degradation
Organism: Bacillus ginsengihumi J57
3 reactions and 9 genes.
The model file names no subsystems; reactions are grouped by the subsystem or pathway that their identifiers have in BiGG, VMH, KEGG or MetaCyc, so a group may be only a fragment of its pathway.

1. Acyl-CoA dehydrogenase (butanoyl-CoA) (ACOAD1), EC 1.3.99.2
   Crotonoyl-CoA + H+ + Nicotinamide adenine dinucleotide - reduced => Butanoyl-CoA + Nicotinamide adenine dinucleotide  (cytosol)
   Genes: G4D61_RS16895 or G4D61_RS04695 or WP_025727625.1 or G4D61_RS04035 or G4D61_RS03845

2. Acyl-CoA dehydrogenase (hexanoyl-CoA) (ACOAD2), EC 1.3.1.44
   H+ + Trans-Hex-2-enoyl-CoA + Nicotinamide adenine dinucleotide - reduced => Hexanoyl-CoA (n-C6:0CoA) + Nicotinamide adenine dinucleotide  (cytosol)
   Genes: WP_025727625.1 or G4D61_RS03845

3. Fatty acid  CoA ligase  tetradecanoate (FACOAL140)
   ATP + Coenzyme A + Tetradecanoate (n-C14:0) => AMP + Diphosphate + Tetradecanoyl-CoA (n-C14:0CoA)  (cytosol)
   Genes: WP_025727332.1 or WP_025727770.1 or G4D61_RS11435 or WP_025730509.1